(S)-3-hydroxy-3-methylglutaryl-CoA degradation in Morchella conica CCBAS932

Class: Metabolic intermediate metabolism. Proteins placed by automatic annotation (unreviewed entries).

Sub-pathway: acetoacetate from (S)-3-hydroxy-3-methylglutaryl-CoA
Step 1 of 1: hydroxymethylglutaryl-CoA lyase (EC 4.1.3.4). Genes: P167DRAFT_487034 (A0A3N4KU61)
  (3S)-3-hydroxy-3-methylglutaryl-CoA = acetoacetate + acetyl-CoA [RHEA:24404]
